DUMP biosynthesis in Actinomyces marmotae

Class: Pyrimidine metabolism. Proteins placed by automatic annotation (unreviewed entries).

Sub-pathway: dUMP from dCTP
Step 1 of 1: dCTP deaminase (dUMP-forming) (EC 3.5.4.30). Genes: dcd (HPC72_01120, A0A6M8B807)
  dCTP + 2 H2O = dUMP + NH4(+) + diphosphate [RHEA:19205]
